Organism: Oleiagrimonas soli. Proteins placed by automatic annotation (unreviewed entries).

Member: enoyl-[acyl-carrier-protein] reductase (NADH) (EC 1.3.1.9). Genes: LF63_0109810 (A0A099CX74)
  a 2,3-saturated acyl-[ACP] + NAD(+) = a (2E)-enoyl-[ACP] + NADH + H(+) [RHEA:10240]
Member: beta-ketoacyl-[acyl-carrier-protein] synthase III (EC 2.3.1.180). Genes: fabH (LF63_0106360, A0A099CWK4)
  malonyl-[ACP] + acetyl-CoA + H(+) = 3-oxobutanoyl-[ACP] + CO2 + CoA [RHEA:12080]
Member: 3-oxoacyl-[acyl-carrier-protein] reductase (EC 1.1.1.100). Genes: fabG (LF63_0106370, A0A099CWB9)
  a (3R)-hydroxyacyl-[ACP] + NADP(+) = a 3-oxoacyl-[ACP] + NADPH + H(+) [RHEA:17397]
Member: beta-ketoacyl-[acyl-carrier-protein] synthase I (EC 2.3.1.41); beta-ketoacyl-[acyl-carrier-protein] synthase II (EC 2.3.1.179). Genes: LF63_0106005 (A0A099CW29)
  a fatty acyl-[ACP] + malonyl-[ACP] + H(+) = a 3-oxoacyl-[ACP] + holo-[ACP] + CO2 [RHEA:22836]
  (9Z)-hexadecenoyl-[ACP] + malonyl-[ACP] + H(+) = 3-oxo-(11Z)-octadecenoyl-[ACP] + holo-[ACP] + CO2 [RHEA:55040]
Other members. Genes: LF63_0104760 (A0A099CVD2), acpP (LF63_0106000, A0A099CVG9), LF63_0102090 (A0A099CXP7)

Pathway: fatty acid biosynthesis (lipid metabolism) in Oleiagrimonas soli.
